A KEGG organism pathway
Organism: Streptomyces nitrosporeus (Prokaryotes > Bacteria > Actinomycetota > Streptomyces)
Derived from the reference map by orthology, which does not show that the pathway is active here.

Reactions
- Chorismate <=> Isochorismate (R01717, EC 5.4.4.2). Catalysed by isochorismate synthase: CP967_01495.
- (2S,3S)-2,3-Dihydro-2,3-dihydroxybenzoate => 2,3-Dihydroxybenzoate. (2S,3S)-2,3-Dihydro-2,3-dihydroxybenzoate + NAD+ <=> 2,3-Dihydroxybenzoate + NADH + H+ (R01505, EC 1.3.1.28). Catalysed by 2,3-dihydro-2,3-dihydroxybenzoate dehydrogenase: CP967_01490.
- 2,3-Dihydroxybenzoate => Enterochelin. 6 ATP + 3 2,3-Dihydroxybenzoate + 3 L-Serine <=> Enterochelin + 6 AMP + 6 Diphosphate (R07644, EC 6.3.2.14). Catalysed by 2,3-dihydroxybenzoate---[aryl-carrier protein] ligase: entE (CP967_01500); L-serine---[L-seryl-carrier protein] ligase: CP967_01515.

Compounds on the reference map, across all species
Citrate; 2,3-Dihydroxybenzoate; 3,4-Dihydroxybenzoate; Chorismate; Spermidine; Salicylate; Isochorismate; 3-Dehydroshikimate; (2S,3S)-2,3-Dihydro-2,3-dihydroxybenzoate; Enterochelin; Vibriobactin; Pyochelin; Yersiniabactin; Mycobactin S; Corynebactin; Myxochelin A; Myxochelin B; 3,4-Dihydroxybenzoyl-[aryl-carrier protein]; (3,4-Dihydroxybenzoyl)adenylate; N-Citryl-spermidine; N1-(3,4-Dihydroxybenzoyl)-N8-citryl spermidine; N8,N'8-Citryl-bis(spermidine); N1-(3,4-Dihydroxybenzoyl)-N8,N'8-citryl-bis(spermidine); Petrobactin

Name of this pathway: Biosynthesis of siderophore group nonribosomal peptides - Streptomyces nitrosporeus
KEGG pathway snk01053
Class: Metabolism > Metabolism of terpenoids and polyketides

Related pathways
- Phenylalanine, tyrosine and tryptophan biosynthesis
